A KEGG organism pathway
Organism: Aureispira anguillae (Prokaryotes > Bacteria > Bacteroidota > Aureispira)
Projected from a reference pathway through KEGG orthologs, so not all of it need apply to this organism.
Only part of this genome's gene assignments is listed here.

Reactions
  UDP-N-acetyl-alpha-D-glucosamine => UDP-N-acetyl-3-(1-carboxyvinyl)-D-glucosamine. Phosphoenolpyruvate + UDP-N-acetyl-alpha-D-glucosamine <=> UDP-N-acetyl-3-(1-carboxyvinyl)-D-glucosamine + Orthophosphate (R00660, EC 2.5.1.7). Catalysed by UDP-N-acetylglucosamine 1-carboxyvinyltransferase: AsAng_0042450.
  UDP-N-acetyl-3-(1-carboxyvinyl)-D-glucosamine => UDP-N-acetylmuramate. UDP-N-acetylmuramate + NAD+ <=> UDP-N-acetyl-3-(1-carboxyvinyl)-D-glucosamine + NADH + H+ (R03191, EC 1.3.1.98). Catalysed by UDP-N-acetylmuramate dehydrogenase: AsAng_0044550.
  UDP-N-acetylmuramate => UDP-N-acetylmuramoyl-L-alanine. ATP + UDP-N-acetylmuramate + L-Alanine <=> ADP + Orthophosphate + UDP-N-acetylmuramoyl-L-alanine (R03193, EC 6.3.2.8). Catalysed by UDP-N-acetylmuramate--alanine ligase: AsAng_0035770.
  UDP-N-acetylmuramoyl-L-alanine => UDP-N-acetylmuramoyl-L-alanyl-D-glutamate. ATP + UDP-N-acetylmuramoyl-L-alanine + D-Glutamate <=> ADP + Orthophosphate + UDP-N-acetylmuramoyl-L-alanyl-D-glutamate (R02783, EC 6.3.2.9). Catalysed by UDP-N-acetylmuramoylalanine--D-glutamate ligase: AsAng_0035790.
  UDP-N-acetylmuramoyl-L-alanyl-gamma-D-glutamyl-L-lysine + D-Alanyl-D-alanine => UDPMurNAc(oyl-L-Ala-D-gamma-Glu-L-Lys-D-Ala-D-Ala). ATP + UDP-N-acetylmuramoyl-L-alanyl-gamma-D-glutamyl-L-lysine + D-Alanyl-D-alanine <=> ADP + Orthophosphate + UDPMurNAc(oyl-L-Ala-D-gamma-Glu-L-Lys-D-Ala-D-Ala) (R04573, EC 6.3.2.10). Catalysed by Alr-MurF fusion protein: AsAng_0031960.
  UDPMurNAc(oyl-L-Ala-D-gamma-Glu-L-Lys-D-Ala-D-Ala) + di-trans,poly-cis-Undecaprenyl phosphate => MurAc(oyl-L-Ala-D-gamma-Glu-L-Lys-D-Ala-D-Ala)-diphospho-undecaprenol. UDPMurNAc(oyl-L-Ala-D-gamma-Glu-L-Lys-D-Ala-D-Ala) + di-trans,poly-cis-Undecaprenyl phosphate <=> UMP + MurAc(oyl-L-Ala-D-gamma-Glu-L-Lys-D-Ala-D-Ala)-diphospho-undecaprenol (R05629, EC 2.7.8.13). Catalysed by phospho-N-acetylmuramoyl-pentapeptide-transferase: AsAng_0035800.
  MurAc(oyl-L-Ala-D-gamma-Glu-L-Lys-D-Ala-D-Ala)-diphospho-undecaprenol => Undecaprenyl-diphospho-N-acetylmuramoyl-(N-acetylglucosamine)-L-alanyl-gamma-D-glutamyl-L-lysyl-D-alanyl-D-alanine. MurAc(oyl-L-Ala-D-gamma-Glu-L-Lys-D-Ala-D-Ala)-diphospho-undecaprenol + UDP-N-acetyl-alpha-D-glucosamine <=> Undecaprenyl-diphospho-N-acetylmuramoyl-(N-acetylglucosamine)-L-alanyl-gamma-D-glutamyl-L-lysyl-D-alanyl-D-alanine + UDP (R05662, EC 2.4.1.227). Catalysed by UDP-N-acetylglucosamine--N-acetylmuramyl-(pentapeptide) pyrophosphoryl-undecaprenol N-acetylglucosamine transferase: AsAng_0063980.
  UDP-N-acetylmuramoyl-L-alanyl-D-glutamate => UDP-N-acetylmuramoyl-L-alanyl-gamma-D-glutamyl-meso-2,6-diaminopimelate. ATP + UDP-N-acetylmuramoyl-L-alanyl-D-glutamate + meso-2,6-Diaminoheptanedioate <=> ADP + Orthophosphate + UDP-N-acetylmuramoyl-L-alanyl-gamma-D-glutamyl-meso-2,6-diaminopimelate (R02788, EC 6.3.2.13). Catalysed by UDP-N-acetylmuramoyl-L-alanyl-D-glutamate--2,6-diaminopimelate ligase: AsAng_0035810.
  UDP-N-acetylmuramoyl-L-alanyl-gamma-D-glutamyl-meso-2,6-diaminopimelate + D-Alanyl-D-alanine => UDP-N-acetylmuramoyl-L-alanyl-D-glutamyl-6-carboxy-L-lysyl-D-alanyl-D-alanine. ATP + UDP-N-acetylmuramoyl-L-alanyl-gamma-D-glutamyl-meso-2,6-diaminopimelate + D-Alanyl-D-alanine <=> ADP + Orthophosphate + UDP-N-acetylmuramoyl-L-alanyl-D-glutamyl-6-carboxy-L-lysyl-D-alanyl-D-alanine (R04617, EC 6.3.2.10). Catalysed by Alr-MurF fusion protein: AsAng_0031960.
  UDP-N-acetylmuramoyl-L-alanyl-D-glutamyl-6-carboxy-L-lysyl-D-alanyl-D-alanine + di-trans,poly-cis-Undecaprenyl phosphate => Undecaprenyl-diphospho-N-acetylmuramoyl-L-alanyl-D-glutamyl-meso-2,6-diaminopimeloyl-D-alanyl-D-alanine. UDP-N-acetylmuramoyl-L-alanyl-D-glutamyl-6-carboxy-L-lysyl-D-alanyl-D-alanine + di-trans,poly-cis-Undecaprenyl phosphate <=> UMP + Undecaprenyl-diphospho-N-acetylmuramoyl-L-alanyl-D-glutamyl-meso-2,6-diaminopimeloyl-D-alanyl-D-alanine (R05630, EC 2.7.8.13). Catalysed by phospho-N-acetylmuramoyl-pentapeptide-transferase: AsAng_0035800.
  Undecaprenyl-diphospho-N-acetylmuramoyl-L-alanyl-D-glutamyl-meso-2,6-diaminopimeloyl-D-alanyl-D-alanine => Undecaprenyl-diphospho-N-acetylmuramoyl-(N-acetylglucosamine)-L-alanyl-D-glutamyl-meso-2,6-diaminopimeloyl-D-alanyl-D-alanine. Undecaprenyl-diphospho-N-acetylmuramoyl-L-alanyl-D-glutamyl-meso-2,6-diaminopimeloyl-D-alanyl-D-alanine + UDP-N-acetyl-alpha-D-glucosamine <=> Undecaprenyl-diphospho-N-acetylmuramoyl-(N-acetylglucosamine)-L-alanyl-D-glutamyl-meso-2,6-diaminopimeloyl-D-alanyl-D-alanine + UDP (R05032, EC 2.4.1.227). Catalysed by UDP-N-acetylglucosamine--N-acetylmuramyl-(pentapeptide) pyrophosphoryl-undecaprenol N-acetylglucosamine transferase: AsAng_0063980.
  UDP-N-acetyl-3-(1-carboxyvinyl)-D-glucosamine => UDP-N-acetylmuramate. UDP-N-acetylmuramate + NADP+ <=> UDP-N-acetyl-3-(1-carboxyvinyl)-D-glucosamine + NADPH + H+ (R03192, EC 1.3.1.98). Catalysed by UDP-N-acetylmuramate dehydrogenase: AsAng_0044550.
  di-trans,poly-cis-Undecaprenol => di-trans,poly-cis-Undecaprenyl phosphate. ATP + di-trans,poly-cis-Undecaprenol <=> ADP + di-trans,poly-cis-Undecaprenyl phosphate (R05626, EC 2.7.1.66). Catalysed by undecaprenol kinase: AsAng_0047990.
  trans,trans-Farnesyl diphosphate => di-trans,poly-cis-Undecaprenyl diphosphate. trans,trans-Farnesyl diphosphate + 8 Isopentenyl diphosphate <=> di-trans,poly-cis-Undecaprenyl diphosphate + 8 Diphosphate (R06447, EC 2.5.1.31). Catalysed by undecaprenyl diphosphate synthase: AsAng_0027560.
  di-trans,poly-cis-Undecaprenyl diphosphate => di-trans,poly-cis-Undecaprenyl phosphate. di-trans,poly-cis-Undecaprenyl diphosphate + H2O <=> di-trans,poly-cis-Undecaprenyl phosphate + Orthophosphate (R05627, EC 3.6.1.27). Catalysed by undecaprenyl-diphosphatase: AsAng_0026050.

Other genes on the map
  AsAng_0035780: FtsW\/RodA\/SpoVE family cell cycle protein [K03588; EC 2.4.99.28]
  AsAng_0006750: penicillin-binding protein 1C [K05367; EC 2.4.99.28]
  AsAng_0044480: penicillin-binding protein 1C [K05367; EC 2.4.99.28]
  AsAng_0055920: penicillin-binding protein 2 [K05515; EC 3.4.16.4]

The pathway described above: Peptidoglycan biosynthesis - Aureispira anguillae
KEGG pathway aup00550
Class: Metabolism > Glycan biosynthesis and metabolism
